# Protein biosynthesis > ribosome biogenesis > large ribosomal subunit (LSU) > LSU processome > 60S ribosomal subunit cytoplasmic maturation > maturation factor (OLI2)

Organism: Malus domestica
Source: MapMan bin assignment (PLAZA 5.0)

Genes assigned to this bin (1):
- MD04G1044800

Identifier: 17.1.2.2.3.6
Parent bin: Protein biosynthesis > ribosome biogenesis > large ribosomal subunit (LSU) > LSU processome > 60S ribosomal subunit cytoplasmic maturation
